Clusters of the STRING functional association network
Organism: Bifidobacterium coryneforme

Mixed, incl. Cobalt transport protein, and Peptidase M20: bcor_RS04425, bcor_RS04430, bcor_RS04435, bcor_RS04515, bcor_RS04520, bcor_RS04525, bcor_RS06200
Mtb iron assimilation by chelation, and Quinone metabolic process: bcor_RS00155, bcor_RS00160, bcor_RS00165, bcor_RS04190, bcor_RS04195
Amino acid ABC transporter, permease protein, 3-TM domain, and Amino acid transmembrane transport: bcor_RS02685, bcor_RS02690, bcor_RS02695, bcor_RS02700, bcor_RS02710, bcor_RS02715, bcor_RS02910, bcor_RS05150, bcor_RS05155, bcor_RS05160, bcor_RS05605, bcor_RS05610, bcor_RS05615, bcor_RS06290, bcor_RS06295, bcor_RS06300, bcor_RS06305
Bacterial periplasmic substrate-binding proteins, and ABC-type amino acid transport system, ATPase component, HisP-type: bcor_RS02685, bcor_RS02690, bcor_RS02695, bcor_RS02700, bcor_RS02710, bcor_RS02715, bcor_RS02910, bcor_RS05150, bcor_RS05155, bcor_RS05160
Solute-binding protein family 3, conserved site, and Amino acid ABC transporter, permease protein, 3-TM domain: bcor_RS02685, bcor_RS02690, bcor_RS02695, bcor_RS02700, bcor_RS02910
Mixed, incl. ABC3 transporter permease protein domain, and Amino acid permease/ SLC12A domain: bcor_RS06920, bcor_RS06925, bcor_RS06930, bcor_RS06935, bcor_RS00125, bcor_RS07120, bcor_RS07125, bcor_RS00140, bcor_RS00145, bcor_RS00150, bcor_RS00830, bcor_RS07160, bcor_RS00840, bcor_RS00845, bcor_RS00850, bcor_RS00855, bcor_RS06785, bcor_RS06790, bcor_RS06795, bcor_RS06800, bcor_RS06805, bcor_RS06810, bcor_RS06815, bcor_RS06820, bcor_RS06825, bcor_RS06830, bcor_RS06835, BCOR_1375, bcor_RS06840, bcor_RS06890, bcor_RS06895, bcor_RS06900, bcor_RS06905, bcor_RS06910, bcor_RS06915
Mixed, incl. ABC3 transporter permease protein domain, and MacB, ATP-binding domain: bcor_RS00125, bcor_RS07120, bcor_RS07125, bcor_RS00140, bcor_RS00145, bcor_RS00150, bcor_RS00830, bcor_RS07160, bcor_RS00840, bcor_RS00845, bcor_RS00850, bcor_RS00855, bcor_RS06785, bcor_RS06790, bcor_RS06795, bcor_RS06800, bcor_RS06805, bcor_RS06810, bcor_RS06815, bcor_RS06890, bcor_RS06895, bcor_RS06900, bcor_RS06905, bcor_RS06910, bcor_RS06915
ABC3 transporter permease protein domain, and MacB, ATP-binding domain: bcor_RS00125, bcor_RS07120, bcor_RS07125, bcor_RS00140, bcor_RS00145, bcor_RS00150, bcor_RS00830, bcor_RS07160, bcor_RS00840, bcor_RS00845, bcor_RS00850, bcor_RS00855, bcor_RS06800, bcor_RS06805, bcor_RS06890, bcor_RS06895, bcor_RS06900, bcor_RS06905, bcor_RS06910, bcor_RS06915
MacB, ATP-binding domain, and ABC3 transporter permease protein domain: bcor_RS00125, bcor_RS07120, bcor_RS00140, bcor_RS00145, bcor_RS00150, bcor_RS06800, bcor_RS06805, bcor_RS06890, bcor_RS06895, bcor_RS06900, bcor_RS06905, bcor_RS06910, bcor_RS06915
MacB, ATP-binding domain, and FtsX-like permease family: bcor_RS00125, bcor_RS00140, bcor_RS00145, bcor_RS00150, bcor_RS06800
Mixed, incl. FtsX-like permease family, and Iron ion transport: bcor_RS06890, bcor_RS06895, bcor_RS06900, bcor_RS06905, bcor_RS06910, bcor_RS06915
Mixed, incl. ABC transporter, and Beta propeller repeats in Physarum polycephalum tectonins, Limulus lectin L-6 and animal hypothetical proteins.: bcor_RS00830, bcor_RS07160, bcor_RS00840, bcor_RS00845, bcor_RS00850, bcor_RS00855
Mixed, incl. ABC-2 transporter, and Cation transport ATPase (P-type): bcor_RS06785, bcor_RS06790, bcor_RS06795, bcor_RS06810, bcor_RS06815
Proton channel activity: bcor_RS06320, atpD, atpG, atpA, atpH, atpF, atpE, atpB
FecCD transport family, and Iron ion transport: bcor_RS06820, bcor_RS06825, bcor_RS06830, bcor_RS06835, bcor_RS06840
Mixed, incl. ROK family, and Carbohydrate transport: bcor_RS07145, bcor_RS00465, bcor_RS02240, bcor_RS02255, bcor_RS03515, bcor_RS03520, mmsB, bcor_RS03530, bcor_RS03535, bcor_RS03540, bcor_RS03545, bcor_RS03550
Carbohydrate transport, and MarR-type HTH domain: mmsB, bcor_RS03530, bcor_RS03535, bcor_RS03540, bcor_RS03545, bcor_RS03550
Mixed, incl. Galactose metabolism, and Cyanoamino acid metabolism: bcor_RS00045, BCOR_0046, bcor_RS00050, bcor_RS00055, bcor_RS00060, bcor_RS00065, bcor_RS00070, bcor_RS00075, bcor_RS00460, bcor_RS00485, bcor_RS00555, bcor_RS00640, bcor_RS00695, bcor_RS00975, bcor_RS00985, bcor_RS00990, bcor_RS00995, rfbB, bcor_RS01005, rfbA, bcor_RS01015, bcor_RS01020, bcor_RS07370, bcor_RS01030, bcor_RS01395, galT, galK, bcor_RS01610, bcor_RS01615, bcor_RS01880, bcor_RS01885, bcor_RS02020, bcor_RS02310, bcor_RS03125, bcor_RS04485, bcor_RS05135, galE, glf
Galactose metabolism, and Nucleotide-diphospho-sugar transferases: bcor_RS00460, bcor_RS00555, bcor_RS00975, bcor_RS00985, bcor_RS00990, bcor_RS00995, rfbB, bcor_RS01005, rfbA, bcor_RS01015, bcor_RS01020, bcor_RS07370, bcor_RS01030, bcor_RS01395, galT, galK, bcor_RS01610, bcor_RS01615, bcor_RS01880, bcor_RS02310, bcor_RS03125, bcor_RS05135, galE, glf
O-Antigen nucleotide sugar biosynthesis, and Glycosyl transferase family 2: bcor_RS00975, bcor_RS00985, bcor_RS00990, bcor_RS00995, rfbB, bcor_RS01005, rfbA, bcor_RS01015, bcor_RS01020, bcor_RS07370, bcor_RS01030, bcor_RS01395, glf
Mixed, incl. Polyketide sugar unit biosynthesis, and ABC-2 transporter: rfbB, bcor_RS01005, rfbA, bcor_RS01015, bcor_RS01020, bcor_RS07370, glf
Galactose metabolism: bcor_RS00460, bcor_RS00555, galT, galK, bcor_RS01610, bcor_RS01615, bcor_RS01880, bcor_RS02310, bcor_RS03125, bcor_RS05135, galE
Galactose metabolic process, and Uridylyltransferase activity: galT, galK, bcor_RS01610, bcor_RS01615, bcor_RS03125, galE
Galactosidase activity: bcor_RS00460, bcor_RS00555, bcor_RS01880, bcor_RS02310, bcor_RS05135
Starch and sucrose metabolism, and Glycosyltransferase like family 2: bcor_RS00050, bcor_RS00055, bcor_RS00060, bcor_RS00065, bcor_RS00070, bcor_RS00075, bcor_RS00485, bcor_RS00640, bcor_RS00695, bcor_RS01885, bcor_RS02020, bcor_RS04485
Starch and sucrose metabolism: bcor_RS00485, bcor_RS00640, bcor_RS00695, bcor_RS01885, bcor_RS02020, bcor_RS04485
Fibronectin type III-like domain, and Phosphorelay signal transduction system: bcor_RS00050, bcor_RS00055, bcor_RS00065, bcor_RS00070, bcor_RS00075
MetI-like superfamily, and Bacterial extracellular solute-binding protein: bcor_RS06985, bcor_RS00085, bcor_RS00090, bcor_RS00095, bcor_RS00470, bcor_RS00475, bcor_RS00480, bcor_RS00535, bcor_RS00540, bcor_RS00545, bcor_RS00590, bcor_RS00600, bcor_RS00605, bcor_RS00625, bcor_RS00630, bcor_RS00635, bcor_RS00755, bcor_RS00760, bcor_RS00765, bcor_RS01710, bcor_RS01715, bcor_RS01720, yicI, bcor_RS04310, bcor_RS04315, bcor_RS04320, bcor_RS05435, bcor_RS05440, bcor_RS05445, bcor_RS06035, bcor_RS06040, bcor_RS06045
MetI-like superfamily, and Bacterial extracellular solute-binding protein: bcor_RS06985, bcor_RS00085, bcor_RS00090, bcor_RS00095, bcor_RS00470, bcor_RS00475, bcor_RS00480, bcor_RS00535, bcor_RS00540, bcor_RS00545, bcor_RS00590, bcor_RS00600, bcor_RS00605, bcor_RS00625, bcor_RS00630, bcor_RS00635, bcor_RS00755, bcor_RS00760, bcor_RS00765, bcor_RS05435, bcor_RS05440, bcor_RS05445, bcor_RS06035, bcor_RS06040, bcor_RS06045
Bacterial extracellular solute-binding protein, and ABC-type maltose transporter activity: bcor_RS00470, bcor_RS00475, bcor_RS00480, bcor_RS00535, bcor_RS00590, bcor_RS00600, bcor_RS00605, bcor_RS00625, bcor_RS00630, bcor_RS00635, bcor_RS00755, bcor_RS05435, bcor_RS05440, bcor_RS05445
Bacterial extracellular solute-binding protein, and ABC-type maltose transporter activity: bcor_RS00535, bcor_RS00590, bcor_RS00755, bcor_RS05435, bcor_RS05440, bcor_RS05445
ABC-type maltose transporter activity, and Bacterial extracellular solute-binding protein: bcor_RS00600, bcor_RS00605, bcor_RS00625, bcor_RS00630, bcor_RS00635
Mixed, incl. ABC-type maltose transporter activity, and Carbohydrate transport: bcor_RS06985, bcor_RS00085, bcor_RS00090, bcor_RS00095, bcor_RS00540, bcor_RS00545, bcor_RS00760, bcor_RS00765, bcor_RS06035, bcor_RS06040, bcor_RS06045
Mixed, incl. ABC-type maltose transporter activity, and Carbohydrate binding: bcor_RS06985, bcor_RS00085, bcor_RS00090, bcor_RS00095, bcor_RS00760, bcor_RS00765
Transcription, DNA-templated: rpoB, rpoC, bcor_RS02300, sigA, rbpA, bcor_RS03930, rpoZ, nusB, nusA, rpoA, nusG, rho
Transcription, DNA-templated: rpoB, rpoC, bcor_RS02300, sigA, rbpA, bcor_RS03930, rpoZ
Carbohydrate transmembrane transporter activity, and Glycosyl hydrolases family 31: bcor_RS01710, bcor_RS01715, bcor_RS01720, yicI, bcor_RS04310, bcor_RS04315, bcor_RS04320
Glycosyl hydrolases family 43, and MFS_1 like family: arfA, bcor_RS00730, bcor_RS00770, bcor_RS01790, bcor_RS01795, bcor_RS02025
Mixed, incl. Haloacid dehalogenase-like hydrolase, and Phosphoric ester hydrolase activity: bcor_RS00490, bcor_RS00725, bcor_RS01450, bcor_RS01455, bcor_RS01460, bcor_RS01725, bcor_RS02820, uppP, bcor_RS03375, bcor_RS04460, bcor_RS05065, bcor_RS05075, bcor_RS05080, bcor_RS05090, bcor_RS06530, bcor_RS06765, bcor_RS06770, bcor_RS06875, bcor_RS06880
Mixed, incl. Haloacid dehalogenase-like hydrolase, and OsmC/Ohr family: bcor_RS00490, bcor_RS00725, bcor_RS01725, bcor_RS02820, uppP, bcor_RS03375, bcor_RS04460, bcor_RS05065, bcor_RS05075, bcor_RS05080, bcor_RS05090, bcor_RS06530
